XMP biosynthesis via de novo pathway in Phenylobacterium kunshanense

Class: Purine metabolism. Proteins placed by automatic annotation (unreviewed entries).

Sub-pathway: XMP from IMP
Step 1 of 1: IMP dehydrogenase (EC 1.1.1.205). Genes: guaB (DJ019_00775, A0A328BME1)
  IMP + NAD(+) + H2O = XMP + NADH + H(+) [RHEA:11708]
